Organism: Thelazia callipaeda. Proteins placed by automatic annotation (unreviewed entries).

Sub-pathway: AMP from adenine
Step 1 of 1: adenine phosphoribosyltransferase (EC 2.4.2.7). Genes: TCLT_LOCUS4377 (A0A0N5CVP3)
  AMP + diphosphate = 5-phospho-alpha-D-ribose 1-diphosphate + adenine [RHEA:16609]

Sub-pathway: AMP from adenosine
Step 1 of 1: adenosine kinase (EC 2.7.1.20). Genes: TCLT_LOCUS388 (A0A158RAP5)
  adenosine + ATP = AMP + ADP + H(+) [RHEA:20824]

Pathway: AMP biosynthesis via salvage pathway (purine metabolism) in Thelazia callipaeda.
